Carbohydrate-active enzymes of one genome, by CAZy family (locus or protein name [GenBank protein]).
Glycoside Hydrolases (GH) in 67 proteins; GlycosylTransferases (GT) in 31 proteins; Polysaccharide Lyases (PL) in 4 proteins; Carbohydrate Esterases (CE) in 1 proteins; Carbohydrate-Binding Modules (CBM) in 15 proteins

GH1
  MRBLWH10_003000 [WZO58143.1]
  MRBLWH10_001161 [WZO56344.1]
GH2
  MRBLWH10_003036 [WZO58179.1]
GH3
  MRBLWH10_002920 [WZO58063.1]
  MRBLWH10_002465 [WZO57624.1]
  MRBLWH10_001149 [WZO56332.1]
  MRBLWH10_001760 [WZO56925.1]
  MRBLWH10_002795 [WZO57947.1]
  MRBLWH10_002255 [WZO57417.1]
  MRBLWH10_002597 [WZO57755.1]
GH4
  MRBLWH10_001884 [WZO57048.1]
GH5
  MRBLWH10_003637 [WZO58776.1]
GH8
  MRBLWH10_001236 [WZO56418.1]
GH13
  MRBLWH10_001525 [WZO56694.1]
  MRBLWH10_003536 [WZO58676.1]
  MRBLWH10_003009 [WZO58152.1]
GH13+CBM48+GH13
  MRBLWH10_000046 (PulA) [WZO55256.1]
GH15
  MRBLWH10_003715 [WZO58854.1]
GH16
  MRBLWH10_003077 [WZO58220.1]
  MRBLWH10_001229 [WZO56411.1]
GH18
  MRBLWH10_003635 [WZO58774.1]
GH20
  MRBLWH10_002287 [WZO57449.1]
  MRBLWH10_003641 [WZO58780.1]
  MRBLWH10_002278 [WZO57440.1]
GH28
  MRBLWH10_002742 [WZO57895.1]
GH29
  MRBLWH10_001642 [WZO56809.1]
  MRBLWH10_001635 [WZO56802.1]
  MRBLWH10_000123 [WZO55332.1]
  MRBLWH10_002741 [WZO57894.1]
GH30+CBM13
  MRBLWH10_000025 [WZO55235.1]
GH35
  MRBLWH10_002746 [WZO57899.1]
  MRBLWH10_002971 [WZO58114.1]
  MRBLWH10_002139 [WZO57301.1]
GH36
  MRBLWH10_003291 [WZO58434.1]
GH38
  MRBLWH10_003642 [WZO58781.1]
GH42
  MRBLWH10_003548 [WZO58688.1]
  MRBLWH10_002747 [WZO57900.1]
  MRBLWH10_003104 [WZO58247.1]
GH43
  MRBLWH10_000018 [WZO55228.1]
  MRBLWH10_003031 [WZO58174.1]
  MRBLWH10_000019 [WZO55229.1]
  MRBLWH10_002748 [WZO57901.1]
GH43+CBM91
  MRBLWH10_002254 [WZO57416.1]
GH43+GH43
  MRBLWH10_000023 [WZO55233.1]
GH46
  MRBLWH10_003655 [WZO58794.1]
GH46+CBM32+CBM32
  MRBLWH10_000325 [WZO55532.1]
GH51
  MRBLWH10_000013 [WZO55223.1]
GH63
  MRBLWH10_003106 (fragment) [WZO58249.1]
GH65
  MRBLWH10_000467 [WZO55670.1]
GH93+CBMnc+CBMnc
  MRBLWH10_003030 [WZO58173.1]
GH95
  MRBLWH10_002740 [WZO57893.1]
GH114
  MRBLWH10_000189 [WZO55397.1]
GH116
  MRBLWH10_003633 [WZO58772.1]
GH130
  MRBLWH10_003468 [WZO58608.1]
GH172
  MRBLWH10_003630 [WZO58769.1]
GH176
  MRBLWH10_000608 [WZO55801.1]
GH183
  MRBLWH10_003626 [WZO58765.1]
  MRBLWH10_003622 [WZO58761.1]
GH184
  MRBLWH10_000938 [WZO56124.1]
  MRBLWH10_000463 [WZO55666.1]
GHnc
  MRBLWH10_003814 [WZO58951.1]
GT2
  MRBLWH10_002862 [WZO58007.1]
  MRBLWH10_002858 [WZO58003.1]
  MRBLWH10_001508 [WZO56677.1]
  MRBLWH10_001967 [WZO57131.1]
  MRBLWH10_001949 [WZO57113.1]
  MRBLWH10_002034 [WZO57197.1]
  MRBLWH10_000268 [WZO55476.1]
  MRBLWH10_001938 [WZO57102.1]
  MRBLWH10_001944 [WZO57108.1]
  MRBLWH10_002361 [WZO57523.1]
  MRBLWH10_002861 [WZO58006.1]
GT4
  MRBLWH10_002843 [WZO57990.1]
  MRBLWH10_003647 [WZO58786.1]
  MRBLWH10_001945 [WZO57109.1]
  MRBLWH10_003648 [WZO58787.1]
  MRBLWH10_001239 (GlgA) [WZO56421.1]
  MRBLWH10_001725 [WZO56890.1]
  MRBLWH10_002844 [WZO57991.1]
GT20
  MRBLWH10_001648 [WZO56815.1]
GT28
  MRBLWH10_001024 [WZO56210.1]
GT35
  MRBLWH10_002960 [WZO58103.1]
GT39
  MRBLWH10_000686 [WZO55879.1]
GT51
  MRBLWH10_000487 [WZO55689.1]
GT83
  MRBLWH10_001509 [WZO56678.1]
GT94
  MRBLWH10_002860 (fragment) [WZO58005.1]
GT119
  MRBLWH10_001023 (FtsW) [WZO56209.1]
  MRBLWH10_003306 [WZO58448.1]
GTnc
  MRBLWH10_002397 [WZO57559.1]
  MRBLWH10_003576 [WZO58716.1]
  MRBLWH10_001958 [WZO57122.1]
  MRBLWH10_001933 [WZO57097.1]
PL6
  MRBLWH10_000122 [WZO55331.1]
PLnc
  MRBLWH10_002846 [WZO57993.1]
CE9
  MRBLWH10_002279 [WZO57441.1]
CBM13
  MRBLWH10_003029 [WZO58172.1]
CBM22+CBM22+GH43+CBM6
  MRBLWH10_003143 [WZO58286.1]
CBM32+GH101+CBM32
  MRBLWH10_002969 [WZO58112.1]
CBM32+GH92+CBM32
  MRBLWH10_003327 [WZO58469.1]
CBM32+PL31
  MRBLWH10_000117 [WZO55326.1]
CBM32+PL6
  MRBLWH10_000118 [WZO55327.1]
CBM48+GH13
  MRBLWH10_001526 (GlgB) [WZO56695.1]
  MRBLWH10_001524 (GlgX) [WZO56693.1]
CBM50+CBM50+CBM50+GH184
  MRBLWH10_001012 [WZO56198.1]

Name of this entry: Microbacterium sp. LWH10-1.2.